EMBL GEMs Segetibacter koreensis DSM 18137: Glycine, serine, alanine, and threonine metabolism
Organism: Segetibacter koreensis DSM 18137
4 reactions and 3 genes.
The model file names no subsystems; reactions are grouped by the subsystem or pathway that their identifiers have in BiGG, VMH, KEGG or MetaCyc, so a group may be only a fragment of its pathway.

reaction | equation | compartment | EC | gene rule | PMID
GLYATi: Glycine C acetyltransferase  irreversible | L-2-Amino-3-oxobutanoate + CoA → Acetyl-CoA + Glycine | cytosol | 2.3.1.37 | WP_018614830.1 | -
HSDx | L-Homoserine + NAD+ ⇌ L-Aspartate 4-semialdehyde + H+ + NADH | cytosol | 1.1.1.3 | WP_018615121.1 | -
THRA2i: L-allo-Threonine Aldolase | L-Allo-threonine → Acetaldehyde + Glycine | cytosol | 4.1.2.5 | WP_018616685.1 | -
THRAi: Threonine aldolase | L-Threonine → Acetaldehyde + Glycine | cytosol | 4.1.2.5 | WP_018616685.1 | -